Folate biosynthesis in Frigidibacter mobilis cai42

Genome GCF_001620265.1 (Alphaproteobacteria); 4 of 9 orthologous groups present.

- FolE2, GTP cyclohydrolase II (COG1469; EC 3.5.4.16): AKL17_RS12785 (WP_066813995.1, 363 aa)
- PhoA, Alkaline phosphatase (COG1785; EC 3.1.3.1): AKL17_RS15045 (WP_066815000.1, 497 aa)
- FolB, Dihydroneopterin aldolase (COG1539; EC 4.1.2.25): AKL17_RS12740 (WP_066813980.1, 305 aa)
- FolK, 7,8-dihydro-6-hydroxymethylpterin-pyrophosphokinase (COG0801; EC 2.7.6.3): AKL17_RS01685 (WP_236938106.1, 172 aa)
Not found in this genome: FolE (COG0302), NIF3 (COG0327), FolP (COG0294), FolC (COG0285), FolA (COG0262)
